A KEGG organism pathway
Organism: Stieleria maiorica (Prokaryotes > Bacteria > Planctomycetota > Stieleria)
Projected from a reference pathway through KEGG orthologs, so not all of it need apply to this organism.

Genes
* wcaJ_1 (Mal15_10410): UDP-glucose:undecaprenyl-phosphate glucose-1-phosphate transferase [K03606; EC 2.7.8.31]
* kanE_2 (Mal15_51340): Alpha-D-kanosaminyltransferase [K03208]
* maa_2 (Mal15_35360): Maltose O-acetyltransferase [K03818; EC 2.3.1.-]
* Mal15_51310: Putative acetyltransferase [K03818; EC 2.3.1.-]
* Mal15_27910: WecA-like glycosyltransferase [K02851; EC 2.7.8.33, 2.7.8.35]
* Mal15_41300: WecA-like glycosyltransferase [K02851; EC 2.7.8.33, 2.7.8.35]
* cysE (Mal15_49890): Serine acetyltransferase [K00640; EC 2.3.1.30]

This pathway is Exopolysaccharide biosynthesis - Stieleria maiorica.
KEGG pathway smam00543
Class: Metabolism > Glycan biosynthesis and metabolism
